Organism: Rhodanobacter spathiphylli B39. Proteins placed by automatic annotation (unreviewed entries).

Sub-pathway: heme O from protoheme
Step 1 of 1: heme o synthase (EC 2.5.1.141). Genes: cyoE (UU7_06973, I4W306)
  heme b + (2E,6E)-farnesyl diphosphate + H2O = Fe(II)-heme o + diphosphate [RHEA:28070]

Pathway: heme O biosynthesis (porphyrin-containing compound metabolism) in Rhodanobacter spathiphylli B39.
